Pentose and glucuronate interconversion in Pedobacter soli

Class: Carbohydrate metabolism. Proteins placed by automatic annotation (unreviewed entries).

Member: glucuronate isomerase (EC 5.3.1.12). Genes: uxaC (SAMN04488024_103135, A0A1G6PT01)
  D-glucuronate = D-fructuronate [RHEA:13049]
  aldehydo-D-galacturonate = keto-D-tagaturonate [RHEA:27702]
Member: mannonate dehydratase (EC 4.2.1.8). Genes: uxuA (SAMN04488024_104160, A0A1G6S5E9), uxuA (SAMN04488024_11011, A0A1G6Z890), uxuA (SAMN04488024_11827, A0A1G7C880)
  D-mannonate = 2-dehydro-3-deoxy-D-gluconate + H2O [RHEA:20097]
